EMBL GEMs Streptomyces cacaoi subsp cacaoi NRRL B 1220: Fatty Acid Metabolism
Organism: Streptomyces cacaoi subsp cacaoi NRRL B 1220
9 reactions and 5 genes.
The model file names no subsystems; reactions are grouped by the subsystem or pathway that their identifiers have in BiGG, VMH, KEGG or MetaCyc, so a group may be only a fragment of its pathway.

reaction | equation | compartment | EC | gene rule | PMID
FAO10 | ATP + 9 CoA + 7 FAD + 8 H2O + 8 NAD+ + Octadecenoate (n-C18:1) → 9 Acetyl-CoA + AMP + 7 FADH2 + 8 H+ + 8 NADH + Diphosphate | cytosol | - | SCA03_RS00595 and WP_078872758.1 and SCA03_RS00600 and SCA03_RS30350 | -
FAO11 | ATP + 8 CoA + 6 FAD + 7 H2O + Hexadecenoate (n-C16:1) + 7 NAD+ → 8 Acetyl-CoA + AMP + 6 FADH2 + 7 H+ + 7 NADH + Diphosphate | cytosol | - | SCA03_RS00595 and WP_078872758.1 and SCA03_RS00600 and SCA03_RS30350 | -
Fatty acid synthase  n C140 | Dodecanoate (n-C12:0) + 3 H+ + Malonyl-CoA + 2 NADPH → CO2 + CoA + H2O + 2 NADP+ + Tetradecanoate (n-C14:0) | cytosol | 2.3.1.85 | SCA03_RS17770 | -
Fatty acid oxidation (tetradecanoate) | ATP + 7 CoA + 6 FAD + 6 H2O + 6 NAD+ + Tetradecanoate (n-C14:0) → 7 Acetyl-CoA + AMP + 6 FADH2 + 6 H+ + 6 NADH + Diphosphate | cytosol | - | SCA03_RS00595 and WP_078872758.1 and SCA03_RS00600 and SCA03_RS30350 | -
PLIPA1E160 | H2O + Phosphatidylethanolamine (dihexadecanoyl, n-C16:0) → 2-Acyl-sn-glycero-3-phosphoethanolamine (n-C16:0) + H+ + Hexadecanoate (n-C16:0) | cytosol | 3.1.1.32 | - | -
Fatty acid oxidation (n-C16:0) | ATP + 8 CoA + 7 FAD + 7 H2O + Hexadecanoate (n-C16:0) + 7 NAD+ → 8 Acetyl-CoA + AMP + 7 FADH2 + 7 H+ + 7 NADH + Diphosphate | cytosol | - | SCA03_RS00595 and WP_078872758.1 and SCA03_RS00600 and SCA03_RS30350 | -
PLIPA1E180 | H2O + Phosphatidylethanolamine (dioctadecanoyl, n-C18:0) → 2-Acyl-sn-glycero-3-phosphoethanolamine (n-C18:0) + H+ + Octadecanoate (n-C18:0) | cytosol | 3.1.1.32 | - | -
Fatty acid oxidation (octadecanoate) | ATP + 9 CoA + 8 FAD + 8 H2O + 8 NAD+ + Octadecanoate (n-C18:0) → 9 Acetyl-CoA + AMP + 8 FADH2 + 8 H+ + 8 NADH + Diphosphate | cytosol | - | SCA03_RS00595 and WP_078872758.1 and SCA03_RS00600 and SCA03_RS30350 | -
FAS200 | 3 H+ + Malonyl-CoA + 2 NADPH + Octadecanoate (n-C18:0) → CO2 + CoA + H2O + 2 NADP+ + Arachidic acid | cytosol | - | - | -

Genes: SCA03_RS00595, WP_078872758.1, SCA03_RS00600, SCA03_RS30350, SCA03_RS17770